# Predicted complex CST3-CSTB-CTSB-CTSH and others
Organism: Homo sapiens
Complex Portal accession: CPX-12243

Components:
CST3 (Cystatin-C, UniProt P01034)
CSTB (Cystatin-B, UniProt P04080)
CTSL (Procathepsin L, UniProt P07711)
CTSB (Cathepsin B, UniProt P07858)
CTSH (Pro-cathepsin H, UniProt P09668)

hu.MAP: huMAP3_10735.1
Evidence: machine learning method evidence used in automatic assertion (ECO:0008004)